Organism: Cryobacterium ruanii. Proteins placed by automatic annotation (unreviewed entries).

Sub-pathway: dimethylallyl diphosphate from (2E)-4-hydroxy-3-methylbutenyl diphosphate
Step 1 of 1: 4-hydroxy-3-methylbut-2-enyl diphosphate reductase (EC 1.17.7.4). Genes: ispH (E3T47_02245, A0A4R9ASU5)
  dimethylallyl diphosphate + 2 oxidized [2Fe-2S]-[ferredoxin] + H2O = (2E)-4-hydroxy-3-methylbut-2-enyl diphosphate + 2 reduced [2Fe-2S]-[ferredoxin] + 2 H(+) [RHEA:24825]
  isopentenyl diphosphate + 2 oxidized [2Fe-2S]-[ferredoxin] + H2O = (2E)-4-hydroxy-3-methylbut-2-enyl diphosphate + 2 reduced [2Fe-2S]-[ferredoxin] + 2 H(+) [RHEA:24488]

Sub-pathway: dimethylallyl diphosphate from isopentenyl diphosphate
Step 1 of 1: isopentenyl-diphosphate Delta-isomerase (EC 5.3.3.2). Genes: idi (E3T47_10470, A0A4R9ALL5)
  isopentenyl diphosphate = dimethylallyl diphosphate [RHEA:23284]

Pathway: dimethylallyl diphosphate biosynthesis (isoprenoid biosynthesis) in Cryobacterium ruanii.
